Organism: Carboxydothermus pertinax. Proteins placed by automatic annotation (unreviewed entries).

Sub-pathway: GDP-L-fucose from GDP-alpha-D-mannose
Step 2 of 2: GDP-L-fucose synthase (EC 1.1.1.271). Genes: fcl (cpu_24780, A0A1L8CYF8)
  GDP-beta-L-fucose + NADP(+) = GDP-4-dehydro-alpha-D-rhamnose + NADPH + H(+) [RHEA:18885]

Pathway: GDP-L-fucose biosynthesis via de novo pathway (nucleotide-sugar biosynthesis) in Carboxydothermus pertinax.
